Valine, leucine, and isoleucine metabolism in Marinactinospora thermotolerans DSM 45154
Subsystem of EMBL GEMs Marinactinospora thermotolerans DSM 45154, a genome-scale metabolic model of Marinactinospora thermotolerans DSM 45154. It holds 18 reactions and 17 genes.
The model file names no subsystems; reactions are grouped by the subsystem or pathway that their identifiers have in BiGG, VMH, KEGG or MetaCyc, so a group may be only a fragment of its pathway.

reaction | equation | compartment | EC | gene rule | PMID
3HBCOAHL: 3-hydroxyisobutyryl-CoA hydrolase | H2O + (S)-3-Hydroxyisobutyryl-CoA => CoA + H+ + 3-Hydroxy-2-methylpropanoate | cytosol | 3.1.2.4 | WP_078759997.1 | -
HIBDkt: 3-hydroxyisobutyrate dehydrogenase | NAD+ + 3-Hydroxy-2-methylpropanoate => H+ + NADH + (S)-Methylmalonate semialdehyde | cytosol | 1.1.1.35 | - | -
ACLS: Acetolactate synthase | H+ + 2 Pyruvate => (S)-2-Acetolactate + CO2 | cytosol | 2.2.1.6 | (WP_078760240.1 and WP_078762726.1) or (WP_078762661.1 and WP_078762726.1) or (WP_078762725.1 and WP_078762726.1) | -
KARA1: Ketol-acid reductoisomerase (2,3-dihydroxy-3-methylbutanoate) | (R)-2,3-Dihydroxy-3-methylbutanoate + NADP+ <=> (S)-2-Acetolactate + H+ + NADPH | cytosol | 1.1.1.86 | WP_078762727.1 | -
ACOADH2: Acyl CoA dehydrogenase  isobutyryl CoA | O2 + 2 Isobutyryl-CoA => 2 H2O + 2 2-Methylprop-2-enoyl-CoA | cytosol | 1.3.99.2 | WP_078760356.1 | -
DHAD1: Dihydroxy-acid dehydratase (2,3-dihydroxy-3-methylbutanoate) | (R)-2,3-Dihydroxy-3-methylbutanoate => 3-Methyl-2-oxobutanoate + H2O | cytosol | 4.2.1.9 | WP_078763871.1 | -
IPPS: 2-isopropylmalate synthase | 3-Methyl-2-oxobutanoate + Acetyl-CoA + H2O => 3-Carboxy-3-hydroxy-4-methylpentanoate + CoA + H+ | cytosol | 2.3.3.13 | WP_078760190.1 or WP_078760533.1 or WP_078762731.1 | -
IPPMIb: 2-isopropylmalate hydratase | 2-Isopropylmaleate + H2O <=> 3-Carboxy-3-hydroxy-4-methylpentanoate | cytosol | 4.2.1.33 | WP_078762739.1 and WP_078762740.1 | -
VALTA: Valine transaminase | 2-Oxoglutarate + L-Valine <=> 3-Methyl-2-oxobutanoate + L-Glutamate | cytosol | 2.6.1.6 | WP_078762730.1 or WP_078762895.1 | -
ILETA: Isoleucine transaminase | 2-Oxoglutarate + L-Isoleucine <=> (S)-3-Methyl-2-oxopentanoate + L-Glutamate | cytosol | 2.6.1.42 | WP_078762730.1 or WP_078762895.1 | -
LEUTA: Leucine transaminase | 2-Oxoglutarate + L-Leucine <=> 4-Methyl-2-oxopentanoate + L-Glutamate | cytosol | 2.6.1.67 | WP_078762730.1 or WP_078762895.1 | -
IPMD: 3-isopropylmalate dehydrogenase | 3-Carboxy-2-hydroxy-4-methylpentanoate + NAD+ => 3-Carboxy-4-methyl-2-oxopentanoate + H+ + NADH | cytosol | 1.1.1.85 | WP_078762729.1 | -
OMCDC: 2-Oxo-4-methyl-3-carboxypentanoate decarboxylation | 3-Carboxy-4-methyl-2-oxopentanoate + H+ => 4-Methyl-2-oxopentanoate + CO2 | cytosol | 1.1.1.85 | none (spontaneous) | -
IPPMIa: 3-isopropylmalate dehydratase | 3-Carboxy-2-hydroxy-4-methylpentanoate <=> 2-Isopropylmaleate + H2O | cytosol | 4.2.1.33 | WP_078762739.1 and WP_078762740.1 | -
THRD_L: L-threonine deaminase | L-Threonine => 2-Oxobutanoate + Ammonium | cytosol | 4.3.1.19 | WP_078760926.1 | -
ACHBS: 2-aceto-2-hydroxybutanoate synthase | 2-Oxobutanoate + H+ + Pyruvate => (S)-2-Aceto-2-hydroxybutanoate + CO2 | cytosol | 2.2.1.6 | - | -
KARA2: Ketol-acid reductoisomerase (2-Acetolactate) | (S)-2-Aceto-2-hydroxybutanoate + H+ + NADPH <=> (R)-2,3-Dihydroxy-3-methylpentanoate + NADP+ | cytosol | 1.1.1.86 | WP_078762727.1 | -
DHAD2: Dihydroxy-acid dehydratase (2,3-dihydroxy-3-methylpentanoate) | (R)-2,3-Dihydroxy-3-methylpentanoate => (S)-3-Methyl-2-oxopentanoate + H2O | cytosol | 4.2.1.9 | WP_078763871.1 | -